Photosynthesis > photophosphorylation > chlororespiration > non-heme diiron quinol oxidase (PTOX)
Oryza sativa Japonica Group, MapMan bin assignment (MapMan store resource 541)

Identifier: 1.1.8.2
Parent bin: Photosynthesis > photophosphorylation > chlororespiration

Genes assigned to this bin (1):
- LOC4337339 (ubiquinol oxidase 4, chloroplastic/chromoplastic)
